Ectoine biosynthesis in Paenibacillus vortex V453

Class: Amine and polyamine biosynthesis. Proteins placed by automatic annotation (unreviewed entries).

Sub-pathway: L-ectoine from L-aspartate 4-semialdehyde
Step 1 of 3: diaminobutyrate--2-oxoglutarate transaminase (EC 2.6.1.76). Genes: PVOR_30653 (A0A2R9SM67)
  L-2,4-diaminobutanoate + 2-oxoglutarate = L-aspartate 4-semialdehyde + L-glutamate [RHEA:11160]
Step 2 of 3: diaminobutyrate acetyltransferase (EC 2.3.1.178). Genes: ectA (PVOR_30658, A0A2R9SM54)
  L-2,4-diaminobutanoate + acetyl-CoA = (2S)-4-acetamido-2-aminobutanoate + CoA + H(+) [RHEA:16901]
Step 3 of 3: ectoine synthase (EC 4.2.1.108). Genes: ectC (PVOR_30648, A0A2R9SM62)
  (2S)-4-acetamido-2-aminobutanoate = L-ectoine + H2O [RHEA:17281]
